Organism: Formosa agariphila KMM 3901. Proteins placed by automatic annotation (unreviewed entries).

Sub-pathway: heme A from heme O
Step 1 of 1: heme a synthase (EC 1.17.99.9). Genes: ctaA (BN863_7510, T2KJ49)
  Fe(II)-heme o + 2 A + H2O = Fe(II)-heme a + 2 AH2 [RHEA:63388]

Pathway: heme A biosynthesis (porphyrin-containing compound metabolism) in Formosa agariphila KMM 3901.
